RNA processing > messenger ribonucleoparticle (mRNP) export > TREX-2 mRNP trafficking complex > component PCID2/Thp1
Daucus carota, MapMan bin assignment (PLAZA 5.0)

Identifier: 16.10.2.2
Parent bin: RNA processing > messenger ribonucleoparticle (mRNP) export > TREX-2 mRNP trafficking complex

Genes assigned to this bin (1):
- DCAR_011978
